Organism: Frankia casuarinae. Proteins placed by automatic annotation (unreviewed entries).

Member: coproporphyrinogen III oxidase (coproporphyrin-forming) (EC 1.3.3.15). Genes: Francci3_1335 (Q2JDD0)
  coproporphyrinogen III + 3 O2 = coproporphyrin III + 3 H2O2 [RHEA:43436]
Member: coproporphyrin ferrochelatase (EC 4.99.1.9). Genes: cpfC (Francci3_1902, Q2JBR4)
  Fe-coproporphyrin III + 2 H(+) = coproporphyrin III + Fe(2+) [RHEA:49572]

Pathway: protoheme biosynthesis (porphyrin-containing compound metabolism) in Frankia casuarinae.
